Fatty acid beta-oxidation in Pseudoduganella dura

Class: Lipid metabolism. Proteins placed by automatic annotation (unreviewed entries).

Member: 3-hydroxyacyl-CoA dehydrogenase (EC 1.1.1.35). Genes: GJV26_10920 (A0A6I3XBA5), GJV26_27850 (A0A6I3XNT6)
  a (3S)-3-hydroxyacyl-CoA + NAD(+) = a 3-oxoacyl-CoA + NADH + H(+) [RHEA:22432]
